A KEGG organism pathway
Organism: Cordyceps militaris (Eukaryotes > Fungi > Ascomycetes > Sordariomycetes)
Derived from the reference map by orthology, which does not show that the pathway is active here.

[Reaction sequence 1]
(1) Pyruvate + Thiamin diphosphate => 2-(alpha-Hydroxyethyl)thiamine diphosphate. Pyruvate + Thiamin diphosphate <=> 2-(alpha-Hydroxyethyl)thiamine diphosphate + CO2 (R00014, EC 1.2.4.1). Catalysed by pyruvate dehydrogenase E1 component subunit alpha: CCM_01079; pyruvate dehydrogenase E1 component subunit beta: CCM_08657.
(2) 2-(alpha-Hydroxyethyl)thiamine diphosphate + Enzyme N6-(lipoyl)lysine <=> [Dihydrolipoyllysine-residue acetyltransferase] S-acetyldihydrolipoyllysine + Thiamin diphosphate (R03270, EC 1.2.4.1). Catalysed by pyruvate dehydrogenase E1 component subunit alpha: CCM_01079; pyruvate dehydrogenase E1 component subunit beta: CCM_08657.
(3) [Dihydrolipoyllysine-residue acetyltransferase] S-acetyldihydrolipoyllysine => Acetyl-CoA + Enzyme N6-(dihydrolipoyl)lysine. Acetyl-CoA + Enzyme N6-(dihydrolipoyl)lysine <=> CoA + [Dihydrolipoyllysine-residue acetyltransferase] S-acetyldihydrolipoyllysine (R02569, EC 2.3.1.12). Catalysed by pyruvate dehydrogenase E2 component (dihydrolipoyllysine-residue acetyltransferase): CCM_05680.
Alternative to steps 1-3: Pyruvate => Acetyl-CoA. Pyruvate + CoA + NAD+ <=> Acetyl-CoA + CO2 + NADH + H+ (R00209, EC 1.2.1.104). Catalysed by pyruvate dehydrogenase E1 component subunit alpha: CCM_01079; pyruvate dehydrogenase E1 component subunit beta: CCM_08657; dihydrolipoyl dehydrogenase: CCM_01222; pyruvate dehydrogenase E2 component (dihydrolipoyllysine-residue acetyltransferase): CCM_05680.
(4) Enzyme N6-(dihydrolipoyl)lysine <=> Enzyme N6-(lipoyl)lysine. Enzyme N6-(dihydrolipoyl)lysine + NAD+ <=> Enzyme N6-(lipoyl)lysine + NADH + H+ (R07618, EC 1.8.1.4). Catalysed by dihydrolipoyl dehydrogenase: CCM_01222.

[Reaction sequence 2]
(1) Glycine + Lipoylprotein <=> [Protein]-S8-aminomethyldihydrolipoyllysine + CO2 (R03425, EC 1.4.4.2). Catalysed by glycine cleavage system P protein (glycine dehydrogenase): CCM_04861.
(2) [Protein]-S8-aminomethyldihydrolipoyllysine + Tetrahydrofolate <=> Dihydrolipoylprotein + 5,10-Methylenetetrahydrofolate + Ammonia (R04125, EC 2.1.2.10). Catalysed by glycine cleavage system T protein (aminomethyltransferase): CCM_06828.
(3) Dihydrolipoylprotein <=> Lipoylprotein. Dihydrolipoylprotein + NAD+ <=> Lipoylprotein + NADH + H+ (R03815, EC 1.8.1.4). Catalysed by dihydrolipoyl dehydrogenase: CCM_01222.
(4) From the substrate of step 2: Glycine + Tetrahydrofolate => Ammonia + 5,10-Methylenetetrahydrofolate. Glycine + Tetrahydrofolate + NAD+ <=> 5,10-Methylenetetrahydrofolate + Ammonia + CO2 + NADH + H+ (R01221, EC 1.4.1.27). Catalysed by glycine cleavage system P protein (glycine dehydrogenase): CCM_04861; dihydrolipoyl dehydrogenase: CCM_01222; glycine cleavage system T protein (aminomethyltransferase): CCM_06828; glycine cleavage system H protein: CCM_09406.

[Reaction sequence 3]
(1) Octanoyl-[acp] => [Glycine cleavage system H]-N6-octanoyl-L-lysine. Octanoyl-[acp] + Glycine cleavage system H <=> [Glycine cleavage system H]-N6-octanoyl-L-lysine + Acyl-carrier protein (R12428, EC 2.3.1.181). Catalysed by lipoyl(octanoyl) transferase 2: CCM_03425.
(2) [Glycine cleavage system H]-N6-octanoyl-L-lysine => Dihydrolipoylprotein. [Glycine cleavage system H]-N6-octanoyl-L-lysine + [Fe-S] cluster scaffold protein carrying a [4Fe-4S]2+ cluster + 2 S-Adenosyl-L-methionine + 2 Reduced [2Fe-2S] ferredoxin + 8 H+ <=> Dihydrolipoylprotein + [Fe-S] cluster scaffold protein + 2 Hydrogen sulfide + 4 Fe2+ + 2 L-Methionine + 2 5'-Deoxyadenosine + 2 Oxidized [2Fe-2S] ferredoxin (R12424, EC 2.8.1.8). Catalysed by lipoyl synthase: CCM_04889.

[Further reactions]
[Lipoyl-carrier protein E2]-N6-octanoyl-L-lysine => Enzyme N6-(dihydrolipoyl)lysine. [Lipoyl-carrier protein E2]-N6-octanoyl-L-lysine + [Fe-S] cluster scaffold protein carrying a [4Fe-4S]2+ cluster + 2 S-Adenosyl-L-methionine + 2 Reduced [2Fe-2S] ferredoxin + 8 H+ <=> Enzyme N6-(dihydrolipoyl)lysine + [Fe-S] cluster scaffold protein + 2 Hydrogen sulfide + 4 Fe2+ + 2 L-Methionine + 2 5'-Deoxyadenosine + 2 Oxidized [2Fe-2S] ferredoxin (R12423, EC 2.8.1.8). Catalysed by lipoyl synthase: CCM_04889.
Links Enzyme N6-(dihydrolipoyl)lysine + 2-Methylpropanoyl-CoA and [Dihydrolipoyllysine-residue (2-methylpropanoyl)transferase] S-(2-methylpropanoyl)dihydrolipoyllysine. 2-Methylpropanoyl-CoA + Enzyme N6-(dihydrolipoyl)lysine <=> CoA + [Dihydrolipoyllysine-residue (2-methylpropanoyl)transferase] S-(2-methylpropanoyl)dihydrolipoyllysine (R02662, EC 2.3.1.168). Catalysed by 2-oxoisovalerate dehydrogenase E2 component (dihydrolipoyl transacylase): CCM_05896.
Links Enzyme N6-(dihydrolipoyl)lysine + (S)-2-Methylbutanoyl-CoA and [Dihydrolipoyllysine-residue (2-methylpropanoyl)transferase] S-(2-methylbutanoyl)dihydrolipoyllysine. (S)-2-Methylbutanoyl-CoA + Enzyme N6-(dihydrolipoyl)lysine <=> CoA + [Dihydrolipoyllysine-residue (2-methylpropanoyl)transferase] S-(2-methylbutanoyl)dihydrolipoyllysine (R03174, EC 2.3.1.168). Catalysed by 2-oxoisovalerate dehydrogenase E2 component (dihydrolipoyl transacylase): CCM_05896.
Links Enzyme N6-(dihydrolipoyl)lysine + 3-Methylbutanoyl-CoA and [Dihydrolipoyllysine-residue (2-methylpropanoyl)transferase] S-(3-methylbutanoyl)dihydrolipoyllysine. 3-Methylbutanoyl-CoA + Enzyme N6-(dihydrolipoyl)lysine <=> CoA + [Dihydrolipoyllysine-residue (2-methylpropanoyl)transferase] S-(3-methylbutanoyl)dihydrolipoyllysine (R04097, EC 2.3.1.168). Catalysed by 2-oxoisovalerate dehydrogenase E2 component (dihydrolipoyl transacylase): CCM_05896.
2-Oxoglutarate + Thiamin diphosphate => 3-Carboxy-1-hydroxypropyl-ThPP. 2-Oxoglutarate + Thiamin diphosphate <=> 3-Carboxy-1-hydroxypropyl-ThPP + CO2 (R00621, EC 1.2.4.2). Catalysed by 2-oxoglutarate dehydrogenase E1 component: CCM_07430.
3-Carboxy-1-hydroxypropyl-ThPP + Enzyme N6-(lipoyl)lysine <=> [Dihydrolipoyllysine-residue succinyltransferase] S-succinyldihydrolipoyllysine + Thiamin diphosphate (R03316, EC 1.2.4.2). Catalysed by 2-oxoglutarate dehydrogenase E1 component: CCM_07430.
Links Thiamin diphosphate + 3-Methyl-2-oxobutanoic acid and 2-Methyl-1-hydroxypropyl-ThPP. 3-Methyl-2-oxobutanoic acid + Thiamin diphosphate <=> 2-Methyl-1-hydroxypropyl-ThPP + CO2 (R07599, EC 1.2.4.4). Catalysed by 2-oxoisovalerate dehydrogenase E1 component subunit alpha: CCM_00361; 2-oxoisovalerate dehydrogenase E1 component subunit beta: CCM_04631.
Links 2-Methyl-1-hydroxypropyl-ThPP + Enzyme N6-(lipoyl)lysine and Thiamin diphosphate + [Dihydrolipoyllysine-residue (2-methylpropanoyl)transferase] S-(2-methylpropanoyl)dihydrolipoyllysine. 2-Methyl-1-hydroxypropyl-ThPP + Enzyme N6-(lipoyl)lysine <=> [Dihydrolipoyllysine-residue (2-methylpropanoyl)transferase] S-(2-methylpropanoyl)dihydrolipoyllysine + Thiamin diphosphate (R07600, EC 1.2.4.4). Catalysed by 2-oxoisovalerate dehydrogenase E1 component subunit alpha: CCM_00361; 2-oxoisovalerate dehydrogenase E1 component subunit beta: CCM_04631.
Links Thiamin diphosphate + 4-Methyl-2-oxopentanoate and 3-Methyl-1-hydroxybutyl-ThPP. 4-Methyl-2-oxopentanoate + Thiamin diphosphate <=> 3-Methyl-1-hydroxybutyl-ThPP + CO2 (R07601, EC 1.2.4.4). Catalysed by 2-oxoisovalerate dehydrogenase E1 component subunit alpha: CCM_00361; 2-oxoisovalerate dehydrogenase E1 component subunit beta: CCM_04631.
Links 3-Methyl-1-hydroxybutyl-ThPP + Enzyme N6-(lipoyl)lysine and Thiamin diphosphate + [Dihydrolipoyllysine-residue (2-methylpropanoyl)transferase] S-(3-methylbutanoyl)dihydrolipoyllysine. 3-Methyl-1-hydroxybutyl-ThPP + Enzyme N6-(lipoyl)lysine <=> [Dihydrolipoyllysine-residue (2-methylpropanoyl)transferase] S-(3-methylbutanoyl)dihydrolipoyllysine + Thiamin diphosphate (R07602, EC 1.2.4.4). Catalysed by 2-oxoisovalerate dehydrogenase E1 component subunit alpha: CCM_00361; 2-oxoisovalerate dehydrogenase E1 component subunit beta: CCM_04631.
Links Thiamin diphosphate + (S)-3-Methyl-2-oxopentanoic acid and 2-Methyl-1-hydroxybutyl-ThPP. (S)-3-Methyl-2-oxopentanoic acid + Thiamin diphosphate <=> 2-Methyl-1-hydroxybutyl-ThPP + CO2 (R07603, EC 1.2.4.4). Catalysed by 2-oxoisovalerate dehydrogenase E1 component subunit alpha: CCM_00361; 2-oxoisovalerate dehydrogenase E1 component subunit beta: CCM_04631.
Links 2-Methyl-1-hydroxybutyl-ThPP + Enzyme N6-(lipoyl)lysine and Thiamin diphosphate + [Dihydrolipoyllysine-residue (2-methylpropanoyl)transferase] S-(2-methylbutanoyl)dihydrolipoyllysine. 2-Methyl-1-hydroxybutyl-ThPP + Enzyme N6-(lipoyl)lysine <=> [Dihydrolipoyllysine-residue (2-methylpropanoyl)transferase] S-(2-methylbutanoyl)dihydrolipoyllysine + Thiamin diphosphate (R07604, EC 1.2.4.4). Catalysed by 2-oxoisovalerate dehydrogenase E1 component subunit alpha: CCM_00361; 2-oxoisovalerate dehydrogenase E1 component subunit beta: CCM_04631.
[Dihydrolipoyllysine-residue succinyltransferase] S-glutaryldihydrolipoyllysine => Enzyme N6-(dihydrolipoyl)lysine + Glutaryl-CoA. Glutaryl-CoA + Enzyme N6-(dihydrolipoyl)lysine <=> CoA + [Dihydrolipoyllysine-residue succinyltransferase] S-glutaryldihydrolipoyllysine (R02571, EC 2.3.1.61). Catalysed by 2-oxoglutarate dehydrogenase E2 component (dihydrolipoamide succinyltransferase): CCM_01205.
[Dihydrolipoyllysine-residue succinyltransferase] S-succinyldihydrolipoyllysine => Succinyl-CoA + Enzyme N6-(dihydrolipoyl)lysine. Succinyl-CoA + Enzyme N6-(dihydrolipoyl)lysine <=> CoA + [Dihydrolipoyllysine-residue succinyltransferase] S-succinyldihydrolipoyllysine (R02570, EC 2.3.1.61). Catalysed by 2-oxoglutarate dehydrogenase E2 component (dihydrolipoamide succinyltransferase): CCM_01205.
(R)-Lipoate => Lipoyl-AMP. ATP + (R)-Lipoate <=> Diphosphate + Lipoyl-AMP (R07770, EC 6.3.1.20). Catalysed by lipoate---protein ligase: CCM_02165.
Octanoic acid => [Lipoyl-carrier protein E2]-N6-octanoyl-L-lysine. ATP + Octanoic acid + Lipoyl-carrier protein E2 <=> [Lipoyl-carrier protein E2]-N6-octanoyl-L-lysine + AMP + Diphosphate (R12429, EC 6.3.1.20). Catalysed by lipoate---protein ligase: CCM_02165.
(R)-Lipoate => Lipoylprotein. ATP + (R)-Lipoate + Glycine cleavage system H <=> Lipoylprotein + AMP + Diphosphate (R12433, EC 6.3.1.20). Catalysed by lipoate---protein ligase: CCM_02165.
Dihydrolipoate => Dihydrolipoyl-AMP. ATP + Dihydrolipoate <=> Dihydrolipoyl-AMP + Diphosphate (R12434). Catalysed by lipoate---protein ligase: CCM_02165.
(R)-Lipoate => Enzyme N6-(lipoyl)lysine. ATP + (R)-Lipoate + Lipoyl-carrier protein E2 <=> Enzyme N6-(lipoyl)lysine + AMP + Diphosphate (R12449, EC 6.3.1.20). Catalysed by lipoate---protein ligase: CCM_02165.

The pathway described above: Lipoic acid metabolism - Cordyceps militaris
KEGG pathway cmt00785
Class: Metabolism > Metabolism of cofactors and vitamins

[Modules complete in this genome]
Glycine cleavage system (M00621)
Pyruvate oxidation, pyruvate => acetyl-CoA (M00307)
Lipoic acid biosynthesis, eukaryotes, octanoyl-ACP => dihydrolipoyl-H (M00882)
